AMP biosynthesis via de novo pathway in Halobacterium jilantaiense

Class: Purine metabolism. Proteins placed by automatic annotation (unreviewed entries).

Sub-pathway: AMP from IMP
Step 1 of 2: adenylosuccinate synthase (EC 6.3.4.4). Genes: purA (SAMN04487945_0309, A0A1I0MTB6)
  IMP + L-aspartate + GTP = N(6)-(1,2-dicarboxyethyl)-AMP + GDP + phosphate + 2 H(+) [RHEA:15753]
